Organism: Lotus japonicus
Source: MapMan bin assignment (MapMan store resource 543)

Genes assigned to this bin (1):
- lotjagi1g1v0459700

MapMan bin: Solute transport > carrier-mediated transport > ZIP family > metal cation transporter (ZIP13)
Identifier: 24.2.11.2
Parent bin: Solute transport > carrier-mediated transport > ZIP family
